Phosphatidylethanolamine biosynthesis in Aquella oligotrophica

Class: Phospholipid metabolism. Proteins placed by automatic annotation (unreviewed entries).

Sub-pathway: phosphatidylethanolamine from CDP-diacylglycerol
Step 2 of 2: phosphatidylserine decarboxylase (EC 4.1.1.65). Genes: psd (CUN60_00350, A0A2I7N2Y5)
  a 1,2-diacyl-sn-glycero-3-phospho-L-serine + H(+) = a 1,2-diacyl-sn-glycero-3-phosphoethanolamine + CO2 [RHEA:20828]
